Pathway: Inositol phosphate metabolism - Rhodobiaceae bacterium SMS8
KEGG pathway rbs00562
Organism: Rhodobiaceae bacterium SMS8 (Prokaryotes > Bacteria > Alphaproteobacteria > unclassified Rhodobiaceae)
Genes are placed on KEGG's reference pathway by orthology. The organism may not use every step.
Only part of this genome's gene assignments is listed here.
Class: Metabolism > Carbohydrate metabolism

Reactions
  myo-Inositol <=> 2,4,6/3,5-Pentahydroxycyclohexanone. myo-Inositol + NAD+ <=> 2,4,6/3,5-Pentahydroxycyclohexanone + NADH + H+ (R01183, EC 1.1.1.18). Catalysed by myo-inositol 2-dehydrogenase / D-chiro-inositol 1-dehydrogenase: iolX (RHODOSMS8_03780).
  3-Oxopropanoate => Acetyl-CoA. 3-Oxopropanoate + CoA + NAD+ <=> Acetyl-CoA + CO2 + NADH + H+ (R00705, EC 1.2.1.18, 1.2.1.27). Catalysed by malonate-semialdehyde dehydrogenase (acetylating) / methylmalonate-semialdehyde dehydrogenase: bauC (RHODOSMS8_02848).
  3-Oxopropanoate => Acetyl-CoA. 3-Oxopropanoate + CoA + NADP+ <=> Acetyl-CoA + CO2 + NADPH + H+ (R00706, EC 1.2.1.18). Catalysed by malonate-semialdehyde dehydrogenase (acetylating) / methylmalonate-semialdehyde dehydrogenase: bauC.
  Glycerone phosphate => D-Glyceraldehyde 3-phosphate. D-Glyceraldehyde 3-phosphate <=> Glycerone phosphate (R01015, EC 5.3.1.1). Catalysed by triosephosphate isomerase (TIM): tpiA (RHODOSMS8_00907).
  1D-chiro-Inositol <=> 1-Keto-D-chiro-inositol. 1D-chiro-Inositol + NAD+ <=> 1-Keto-D-chiro-inositol + NADH + H+ (R09951, EC 1.1.1.369). Catalysed by myo-inositol 2-dehydrogenase / D-chiro-inositol 1-dehydrogenase: iolX.
